A KEGG organism pathway
Organism: Ruminiclostridium papyrosolvens (Prokaryotes > Bacteria > Clostridia > Ruminiclostridium)
Derived from the reference map by orthology, which does not show that the pathway is active here.

[Reaction sequence 1]
1) D-Fructose 6-phosphate + D-Glyceraldehyde 3-phosphate <=> D-Erythrose 4-phosphate + D-Xylulose 5-phosphate (R01067, EC 2.2.1.1). Catalysed by transketolase: P0092_11705, P0092_11710, tkt (P0092_21540).
2) D-Erythrose 4-phosphate + D-Fructose 6-phosphate <=> Sedoheptulose 7-phosphate + D-Glyceraldehyde 3-phosphate. Sedoheptulose 7-phosphate + D-Glyceraldehyde 3-phosphate <=> D-Erythrose 4-phosphate + D-Fructose 6-phosphate (R08575, EC 2.2.1.2). Catalysed by transaldolase: P0092_15935.
3) Sedoheptulose 7-phosphate + D-Glyceraldehyde 3-phosphate <=> D-Ribose 5-phosphate + D-Xylulose 5-phosphate (R01641, EC 2.2.1.1). Catalysed by transketolase: P0092_11705, P0092_11710, tkt.
4) D-Xylulose 5-phosphate <=> D-Ribulose 5-phosphate. D-Ribulose 5-phosphate <=> D-Xylulose 5-phosphate (R01529, EC 5.1.3.1). Catalysed by ribulose-phosphate 3-epimerase: rpe (P0092_10710).
5) D-Ribulose 5-phosphate <=> D-Ribose 5-phosphate. D-Ribose 5-phosphate <=> D-Ribulose 5-phosphate (R01056, EC 5.3.1.6). Catalysed by ribose 5-phosphate isomerase B: rpiB (P0092_01480), rpiB (P0092_11340).

[Reaction sequence 2 (genes listed for only part of it)]
1) beta-D-Glucose 6-phosphate => D-Glucono-1,5-lactone 6-phosphate. Reaction R02736 or R10907. No gene is listed for this step.
2) D-Glucono-1,5-lactone 6-phosphate => 6-Phospho-D-gluconate. Reaction R02035. No gene is listed for this step.
3) 6-Phospho-D-gluconate => D-Ribulose 5-phosphate. Reaction R01528 or R10221. No gene is listed for this step.
4) D-Ribulose 5-phosphate <=> D-Xylulose 5-phosphate. Reaction R01529 (rpe), as in step 4 of reaction sequence 1.
5) From the product of step 3: D-Ribulose 5-phosphate <=> D-Ribose 5-phosphate. Reaction R01056 (rpiB), as in step 5 of reaction sequence 1.
6) D-Ribose 5-phosphate + D-Xylulose 5-phosphate <=> Sedoheptulose 7-phosphate + D-Glyceraldehyde 3-phosphate. Reaction R01641 (P0092_11705, P0092_11710, tkt), as in step 3 of reaction sequence 1.
7) Sedoheptulose 7-phosphate + D-Glyceraldehyde 3-phosphate <=> D-Erythrose 4-phosphate + D-Fructose 6-phosphate. Reaction R08575 (P0092_15935), as in step 2 of reaction sequence 1.
8) D-Erythrose 4-phosphate + D-Xylulose 5-phosphate <=> D-Fructose 6-phosphate + D-Glyceraldehyde 3-phosphate. Reaction R01067 (P0092_11705, P0092_11710, tkt), as in step 1 of reaction sequence 1.
9) D-Fructose 6-phosphate <=> alpha-D-Glucose 6-phosphate. alpha-D-Glucose 6-phosphate <=> D-Fructose 6-phosphate (R13199, EC 5.3.1.9). Catalysed by glucose-6-phosphate isomerase: P0092_06865.
10) alpha-D-Glucose 6-phosphate <=> beta-D-Glucose 6-phosphate (R02739, EC 5.3.1.9). Catalysed by glucose-6-phosphate isomerase: P0092_06865.

[Reaction sequence 3 (genes listed for only part of it)]
1) D-Ribulose 5-phosphate + Formaldehyde <=> D-arabino-Hex-3-ulose 6-phosphate. Reaction R05338. No gene is listed for this step.
2) D-arabino-Hex-3-ulose 6-phosphate <=> D-Fructose 6-phosphate. Reaction R05339. No gene is listed for this step.
3) D-Fructose 6-phosphate => D-Fructose 1,6-bisphosphate. ATP + D-Fructose 6-phosphate <=> ADP + D-Fructose 1,6-bisphosphate (R00756, EC 2.7.1.11). Catalysed by 6-phosphofructokinase 1: pfkA (P0092_17915); ATP-dependent phosphofructokinase / diphosphate-dependent phosphofructokinase: P0092_15040.
4) D-Fructose 1,6-bisphosphate <=> D-Glyceraldehyde 3-phosphate. D-Fructose 1,6-bisphosphate <=> Glycerone phosphate + D-Glyceraldehyde 3-phosphate (R01068, EC 4.1.2.13). Catalysed by fructose-bisphosphate aldolase, class II: fba (P0092_15035).

[Further reactions]
2-Dehydro-3-deoxy-6-phospho-D-gluconate <=> D-Glyceraldehyde 3-phosphate + Pyruvate (R05605, EC 4.1.2.14). Catalysed by 2-dehydro-3-deoxyphosphogluconate aldolase / (4S)-4-hydroxy-2-oxoglutarate aldolase: P0092_20650.
D-Ribose 5-phosphate <=> 5-Phospho-alpha-D-ribose 1-diphosphate. ATP + D-Ribose 5-phosphate <=> AMP + 5-Phospho-alpha-D-ribose 1-diphosphate (R01049, EC 2.7.6.1). Catalysed by ribose-phosphate pyrophosphokinase: P0092_20455.
2-Dehydro-3-deoxy-D-gluconate => 2-Dehydro-3-deoxy-6-phospho-D-gluconate. ATP + 2-Dehydro-3-deoxy-D-gluconate <=> ADP + 2-Dehydro-3-deoxy-6-phospho-D-gluconate (R01541, EC 2.7.1.45). Catalysed by 2-dehydro-3-deoxygluconokinase: P0092_20645.
D-Fructose 6-phosphate <=> D-Fructose 1,6-bisphosphate. Diphosphate + D-Fructose 6-phosphate <=> Orthophosphate + D-Fructose 1,6-bisphosphate (R00764, EC 2.7.1.90). Catalysed by ATP-dependent phosphofructokinase / diphosphate-dependent phosphofructokinase: P0092_15040.
alpha-D-Glucose 6-phosphate <=> beta-D-Fructose 6-phosphate (R02740, EC 5.3.1.9). Catalysed by glucose-6-phosphate isomerase: P0092_06865.
D-Ribose <=> D-Ribose 5-phosphate. ATP + D-Ribose <=> ADP + D-Ribose 5-phosphate (R01051, EC 2.7.1.15). Catalysed by ribokinase: P0092_18100.
alpha-D-Ribose 1-phosphate <=> D-Ribose 5-phosphate (R01057, EC 5.4.2.2, 5.4.2.7). Catalysed by phosphoglucomutase: P0092_06665; phosphopentomutase: P0092_20690.
2-Deoxy-D-ribose 1-phosphate <=> 2-Deoxy-D-ribose 5-phosphate (R02749, EC 5.4.2.7). Catalysed by phosphopentomutase: P0092_20690.
2-Deoxy-D-ribose 5-phosphate <=> D-Glyceraldehyde 3-phosphate. 2-Deoxy-D-ribose 5-phosphate <=> D-Glyceraldehyde 3-phosphate + Acetaldehyde (R01066, EC 4.1.2.4). Catalysed by deoxyribose-phosphate aldolase: deoC (P0092_21930).
Deoxyribose <=> 2-Deoxy-D-ribose 5-phosphate. 2-Deoxy-D-ribose 5-phosphate + ADP <=> Deoxyribose + ATP (R02750, EC 2.7.1.15). Catalysed by ribokinase: P0092_18100.

The pathway described above: Pentose phosphate pathway - Ruminiclostridium papyrosolvens
KEGG pathway rpay00030
Class: Metabolism > Carbohydrate metabolism

[Modules complete in this genome]
Glucuronate degradation, glucuronate => pyruvate + glyceraldehyde-3P (M00061)
PRPP biosynthesis, ribose-5P => PRPP (M00005)
Pentose phosphate pathway, non-oxidative phase, fructose-6P => ribose-5P (M00007)
